One subsystem of EMBL GEMs Bathymodiolus azoricus thioautotrophic gill symbiont BazSymA, a genome-scale metabolic model of Bathymodiolus azoricus thioautotrophic gill symbiont BazSymA: 20 reactions and 19 genes.
The model file names no subsystems; reactions are grouped by the subsystem or pathway that their identifiers have in BiGG, VMH, KEGG or MetaCyc, so a group may be only a fragment of its pathway.

reaction | equation | compartment | EC | gene rule | PMID
Adenylosuccinate synthase | L-Aspartate + GTP + IMP → N6-(1,2-Dicarboxyethyl)-AMP + GDP + 2 H+ + Phosphate | cytosol | 6.3.4.4 | WP_090715852.1 | -
Adenylsuccinate lyase | N6-(1,2-Dicarboxyethyl)-AMP ⇌ AMP + Fumarate | cytosol | 4.3.2.2 | WP_090718399.1 | -
Adenylosuccinate lyase | (S)-2-[5-Amino-1-(5-phospho-D-ribosyl)imidazole-4-carboxamido]succinate ⇌ 5-Amino-1-(5-Phospho-D-ribosyl)imidazole-4-carboxamide + Fumarate | cytosol | 4.3.2.2 | WP_090718399.1 | -
Phosphoribosylaminoimidazolecarboxamide formyltransferase | 10-Formyltetrahydrofolate + 5-Amino-1-(5-Phospho-D-ribosyl)imidazole-4-carboxamide ⇌ 5-Formamido-1-(5-phospho-D-ribosyl)imidazole-4-carboxamide + 5,6,7,8-Tetrahydrofolate | cytosol | 2.1.2.3 | WP_090718059.1 | -
IMP cyclohydrolase | H2O + IMP ⇌ 5-Formamido-1-(5-phospho-D-ribosyl)imidazole-4-carboxamide | cytosol | 3.5.4.10 | WP_090718059.1 | -
Phosphoribosylglycinamide formyltransferase | 10-Formyltetrahydrofolate + N1-(5-Phospho-D-ribosyl)glycinamide ⇌ N2-Formyl-N1-(5-phospho-D-ribosyl)glycinamide + H+ + 5,6,7,8-Tetrahydrofolate | cytosol | 2.1.2.2 | WP_090715448.1 | -
Phosphoribosylformylglycinamidine synthase | ATP + N2-Formyl-N1-(5-phospho-D-ribosyl)glycinamide + L-Glutamine + H2O → ADP + 2-(Formamido)-N1-(5-phospho-D-ribosyl)acetamidine + L-Glutamate + H+ + Phosphate | cytosol | 6.3.5.3 | WP_090716211.1 | -
Phosphoribosylaminoimidazole synthase | ATP + 2-(Formamido)-N1-(5-phospho-D-ribosyl)acetamidine → ADP + 5-amino-1-(5-phospho-D-ribosyl)imidazole + 2 H+ + Phosphate | cytosol | 6.3.3.1 | WP_090715446.1 | -
Aspartate carbamoyltransferase | L-Aspartate + Carbamoyl phosphate → N-Carbamoyl-L-aspartate + H+ + Phosphate | cytosol | 2.1.3.2 | WP_090714617.1 | -
Dihydroorotase | (S)-Dihydroorotate + H2O ⇌ N-Carbamoyl-L-aspartate + H+ | cytosol | 3.5.2.3 | WP_090714476.1 | -
CTP synthase (glutamine) | ATP + L-Glutamine + H2O + UTP → ADP + CTP + L-Glutamate + 2 H+ + Phosphate | cytosol | 6.3.4.2 | WP_090715678.1 | -
Dihydroorotic acid (menaquinone-8) | (S)-Dihydroorotate + Menaquinone 8 → Menaquinol 8 + Orotate | cytosol | - | WP_090714468.1 and WP_090714998.1 | -
Orotate phosphoribosyltransferase | Orotidine 5'-phosphate + Diphosphate ⇌ Orotate + 5-Phospho-alpha-D-ribose 1-diphosphate | cytosol | 2.4.2.10 | WP_090716919.1 | -
Glutamine phosphoribosyldiphosphate amidotransferase | L-Glutamine + H2O + 5-Phospho-alpha-D-ribose 1-diphosphate → L-Glutamate + Diphosphate + 5-Phospho-beta-D-ribosylamine | cytosol | 2.4.2.14 | WP_090716904.1 | -
Phosphoribosylglycinamide synthase | ATP + Glycine + 5-Phospho-beta-D-ribosylamine ⇌ ADP + N1-(5-Phospho-D-ribosyl)glycinamide + H+ + Phosphate | cytosol | 6.3.4.13 | WP_090717317.1 | -
Dihydoorotic acid dehydrogenase  irreversible | (S)-Dihydroorotate + O2 → Hydrogen peroxide + Orotate | cytosol | 1.3.99.11 | WP_090714468.1 and WP_090714998.1 | -
IMP dehydrogenase | H2O + IMP + NAD+ → H+ + NADH + Xanthosine 5'-phosphate | cytosol | 1.1.1.205 | WP_090715266.1 or WP_090716701.1 | -
GMP synthase | ATP + L-Glutamine + H2O + Xanthosine 5'-phosphate → AMP + L-Glutamate + GMP + 2 H+ + Diphosphate | cytosol | 6.3.5.2 | WP_090716461.1 | -
Orotidine-5'-phosphate decarboxylase | H+ + Orotidine 5'-phosphate → CO2 + UMP | cytosol | 4.1.1.23 | WP_090718492.1 | -
Phosphoribosylaminoimidazolesuccinocarboxamide synthase | 5-amino-1-(5-phospho-D-ribosyl)imidazole-4-carboxylate + L-Aspartate + ATP → (S)-2-[5-Amino-1-(5-phospho-D-ribosyl)imidazole-4-carboxamido]succinate + ADP + H+ + Phosphate | cytosol | 6.3.2.6 | WP_090714423.1 | -

Genes: WP_090718399.1, WP_090715852.1, WP_090718059.1, WP_090714617.1, WP_090715678.1, WP_090714468.1, WP_090714998.1, WP_090714476.1, WP_090715448.1, WP_090716904.1, WP_090716461.1, WP_090715266.1, WP_090716701.1, WP_090718492.1, WP_090716919.1, WP_090717317.1, WP_090715446.1, WP_090714423.1, WP_090716211.1

Subsystem: Purine and Pyrimidine Biosynthesis